A KEGG organism pathway
Organism: Paracoccus methylovorus (Prokaryotes > Bacteria > Alphaproteobacteria > Paracoccus)
Projected from a reference pathway through KEGG orthologs, so not all of it need apply to this organism.

[Reactions]
epsilon-Caprolactone => 6-Hydroxyhexanoic acid. epsilon-Caprolactone + H2O <=> 6-Hydroxyhexanoic acid (R03751, EC 3.1.1.17). Catalysed by gluconolactonase: JWJ88_18510, JWJ88_18515.
5-Carboxy-2-pentenoyl-CoA => (3S)-3-Hydroxyadipyl-CoA. 5-Carboxy-2-pentenoyl-CoA + H2O <=> (3S)-3-Hydroxyadipyl-CoA (R06942, EC 4.2.1.17). Catalysed by 3-hydroxyacyl-CoA dehydrogenase / enoyl-CoA hydratase / 3-hydroxybutyryl-CoA epimerase: JWJ88_13325.
(3S)-3-Hydroxyadipyl-CoA => 3-Oxoadipyl-CoA. (3S)-3-Hydroxyadipyl-CoA + NAD+ <=> 3-Oxoadipyl-CoA + NADH + H+ (R06941, EC 1.1.1.35). Catalysed by 3-hydroxyacyl-CoA dehydrogenase / enoyl-CoA hydratase / 3-hydroxybutyryl-CoA epimerase: JWJ88_13325.

Name of this pathway: Caprolactam degradation - Paracoccus methylovorus
KEGG pathway pmeh00930
Class: Metabolism > Xenobiotics biodegradation and metabolism
